Anthocyanin biosynthesis (delphinidin 3-O-glucoside)

Organism: Arabidopsis lyrata
Source: Plant Reactome R-ALY-1119514; GO: anthocyanin-containing compound metabolic process (GO:0046283)

Inferred computationally, by protein orthology, from the curated rice pathway; names of forms and residue numbers follow that pathway's proteins.

Part of: Secondary metabolism

Steps:

Step 1. leucodelphinidin+O2+alpha-ketoglutarate->delphinidin+H2O+CO2+succinate
leucodelphinidin + O2 + 2OG => delphinidin + H2O + CO2 + SUCCA
Location: cytosol
Enzyme or catalyst: LOC9305872, dioxygenase activity
Where:
  leucodelphinidin = flavan-3,3',4,4',5,5',7-heptol
  2OG = 2-oxoglutarate(2-)
  SUCCA = succinate(2-)

Members (1): LOC9305872